# Phosphonate and phosphinate metabolism - Malassezia globosa
KEGG pathway mgl00440
Organism: Malassezia globosa (Eukaryotes > Fungi > Basidiomycetes > Malasseziomycetes)
Derived from the reference map by orthology, which does not show that the pathway is active here.
Class: Metabolism > Metabolism of other amino acids

Natural products containing carbon-phosphorous bonds, so-called C-P compounds, are derivatives of phosphonate and phosphinate with substitution of alkyl group for hydrogen of phosphorus-hydrogen bonds. C-P compounds have been found in many organisms, but only protists and bacteria, mostly Actinobacteria, have biosynthetic capacity. A common reaction in the biosynthetic pathway is C-P bond forming reaction from phosphoenolpyruvate (PEP) to phosphonopyruvate (PnPy) catalyzed by PEP phosphomutase. 2-Aminoethylphosphonate (AEP) is the most abundant C-P compound in the natural world. AEP derivatives include phosphonoprotein, phosphonoglycan, and phosphonolipid. Other known C-P compounds are bioactive substances used in medicine (antibiotics) and agriculture (herbicide) such as fosfomycin, FR-33289, rhizocticin, and bialaphos.

## Reactions
CMP-2-aminoethylphosphonate => Diacylglyceryl-2-aminoethylphosphonate. CMP-2-aminoethylphosphonate + 1,2-Diacyl-sn-glycerol <=> CMP + Diacylglyceryl-2-aminoethylphosphonate (R04920, EC 2.7.8.1). Catalysed by ethanolaminephosphotransferase: MGL_2593.
N-Trimethyl-2-aminoethylphosphonate => CMP-N-trimethyl-2-aminoethylphosphonate. CTP + N-Trimethyl-2-aminoethylphosphonate <=> Diphosphate + CMP-N-trimethyl-2-aminoethylphosphonate (R02590, EC 2.7.7.15). Catalysed by choline-phosphate cytidylyltransferase: MGL_0984.

## Compounds on the reference map, across all species
Pyruvate; Acetate; Glycine; Formate; Phosphoenolpyruvate; Acetaldehyde; D-Ribose 5-phosphate; D-Ribose 1,5-bisphosphate; Methane; 3-Phosphonopyruvate; Phosphonoacetaldehyde; 2-Aminoethylphosphonate; L-Phosphinothricin; 2-Amino-3-phosphonopropanoate; CMP-2-aminoethylphosphonate; CMP-N-trimethyl-2-aminoethylphosphonate; Diacylglyceryl-2-aminoethylphosphonate; Diacylglyceryl-N-trimethyl-2-aminoethylphosphonate; Lipophosphonoglycan; (2-Amino-1-hydroxyethyl)phosphonate; N-Monomethyl-2-aminoethylphosphonate; N-Dimethyl-2-aminoethylphosphonate; Ceramide 2-aminoethylphosphonate; Phosphonoacetate; Ciliatocholate; 1-Carboxyvinyl carboxyphosphonate; 3-(Hydrohydroxyphosphoryl)pyruvate; 2-Hydroxyethylphosphonate; Hydroxymethylphosphonate; Phosphonoformate; Bialaphos; N-Trimethyl-2-aminoethylphosphonate; Rhizocticin B; 2-Oxo-4-phosphonobutanoate; FR 900098; Formylphosphonate; Rhizocticin A; Phosphonoformyl-CMP; 2-Phosphinomethylmalate; Deamino-alpha-keto-demethylphosphinothricin; N-Acetyldemethylphosphinothricin; N-Acetyldemethylphosphinothricin tripeptide; N-Acetylbialaphos; N-Acetylphosphinothricin; Rhizocticin C; Rhizocticin D; Demethylphosphinothricin; Methylphosphonate; alpha-D-Ribose 1-methylphosphonate 5-triphosphate; alpha-D-Ribose 1-methylphosphonate 5-phosphate; alpha-D-Ribose 1,2-cyclic phosphate 5-phosphate; D-Ribose 2,5-bisphosphate; 3-Phosphinomethylmalate; 2-Acetamidoethylphosphonate; N-Ethylacetamide; (R)-2-(Phosphonomethyl)malate; (1R)-(2-Amino-1-hydroxyethyl)phosphonate

## Related pathways
Glycolysis / Gluconeogenesis; Pentose phosphate pathway; Glycine, serine and threonine metabolism
